Pyruvate fermentation to lactate in Guptibacillus hwajinpoensis

Class: Fermentation. Proteins placed by automatic annotation (unreviewed entries).

Sub-pathway: (S)-lactate from pyruvate
Step 1 of 1: L-lactate dehydrogenase (EC 1.1.1.27). Genes: ldh (AB986_20365, A0A0J6CHV9), ldh (AB986_14795, A0A0J6FS46)
  (S)-lactate + NAD(+) = pyruvate + NADH + H(+) [RHEA:23444]
